Cholesterol biosynthesis in Leishmania enriettii

Class: Steroid biosynthesis. Proteins placed by automatic annotation (unreviewed entries).

Member: diphosphomevalonate decarboxylase (EC 4.1.1.33). Genes: CUR178_06963 (A0A836KP48)
  (R)-5-diphosphomevalonate + ATP = isopentenyl diphosphate + ADP + CO2 + phosphate [RHEA:23732]
